Organism: Galdieria sulphuraria
Source: MapMan bin assignment (Mercator4 X4, Ensembl Plants 39)

Genes assigned to this bin (1):
- Gasu_53860 (transcription factor E2F)

MapMan bin: Cell cycle > interphase > G1 phase > E2F transcription factor
Identifier: 13.2.1.2
Parent bin: Cell cycle > interphase > G1 phase
